Omega-3 / omega-6 fatty acid synthesis
Bos taurus pathway, WikiPathways WP4723
This pathway was inferred from Mus musculus pathway [WP4350_106336.gpml] with a 94.0% conversion rate.
Classified as: amino acid metabolic pathway; fatty acid elongation pathway; fatty acid metabolic pathway; fatty acid omega degradation pathway; unsaturated fatty acid biosynthetic pathway

This pathway is inspired by the Lipidmaps>Omega-3 and omega-6 fatty acids) [1].
Omega-3 and omega-6 FAs (Fatty acids) are important fats obtained from diet, and are both polyunsaturated (indicating many double bonds in the lipid tail).The position of the double bond is given in the name of the lipid, for example 22:2(13Z,16Z) means a tail length of 22 carbons, with 2 double bond. One double bond is at the 13 Carbon, the second on the 16th.This number is counted from the tail end of the lipid chain (indicating that the example lipid is a 22 - 16 = omega-6 FA).

How the pathway is wired (the order is not curated; it follows the arrows of the diagram):
1. Glycerophospholipids leads to alpha-Linolenic acid (catalysed by (PLA2G5, PLA2G6, PLA2G4A, PLA2G4B))
2. Glycerophospholipids leads to Linoleic acid (catalysed by (PLA2G5, PLA2G6, PLA2G4A, PLA2G4B))
3. Glycerophospholipids leads to Arachidonic acid (catalysed by (PLA2G5, PLA2G6, PLA2G4A, PLA2G4B))
4. alpha-Linolenic acid leads to CoA(18:3(9Z,12Z,15Z)) (catalysed by (ACSL1, ACSL3, ACSL4))
5. CoA(18:3(9Z,12Z,15Z)) leads to CoA(18:4(6Z,9Z,12Z,15Z)) (catalysed by FADS2)
6. CoA(18:3(9Z,12Z,15Z)) leads to CoA(20:3(11Z,14Z,17Z)) (dashed line; Multistep process (as indicated in original LipidMaps PW))
7. CoA(18:4(6Z,9Z,12Z,15Z)) leads to Stearidonic acid
8. CoA(18:4(6Z,9Z,12Z,15Z)) leads to CoA(20:4(8Z,11Z,14Z,17Z)) (catalysed by (ELOVL2, ELOVL5))
9. CoA(20:4(8Z,11Z,14Z,17Z)) leads to CoA(20:5) (catalysed by FADS1)
10. CoA(20:4(8Z,11Z,14Z,17Z)) leads to 20:4(8Z,11Z,14Z,17Z)
11. CoA(20:5) leads to 20:5(5Z,8Z,11Z,14Z,17Z) (catalysed by ACOT2)
12. CoA(20:5) leads to CoA(22:5(7Z,10Z,13Z,16Z,19Z)) (catalysed by (ELOVL2, ELOVL5))
13. CoA(22:5(7Z,10Z,13Z,16Z,19Z)) leads to CoA(22:6) (dashed line; Multistep process (as indicated in original LipidMaps PW))
14. CoA(22:5(7Z,10Z,13Z,16Z,19Z)) leads to 22:5(7Z,10Z,13Z,16Z,19Z)
15. CoA(22:5(7Z,10Z,13Z,16Z,19Z)) leads to CoA(24:5(9Z,12Z,15Z,18Z,21Z)) (catalysed by (ELOVL2, ELOVL5))
16. CoA(22:6) leads to DHA
17. CoA(24:5(9Z,12Z,15Z,18Z,21Z)) leads to CoA(24:6) (catalysed by FADS2)
18. CoA(24:5(9Z,12Z,15Z,18Z,21Z)) leads to 24:5(9Z,12Z,15Z,18Z,21Z)
19. CoA(24:6) leads to CoA(22:6) (catalysed by (ACOX1, ACOX3))
20. CoA(24:6) leads to 24:6(6Z,9Z,12Z,15Z,18Z,21Z)
21. CoA(20:3(11Z,14Z,17Z)) leads to CoA(20:4(8Z,11Z,14Z,17Z)) (catalysed by FADS2)
22. CoA(20:3(11Z,14Z,17Z)) leads to 20:3(11Z,14Z,17Z)
23. Linoleic acid leads to CoA(18:2(9Z,12Z)) (catalysed by (ACSL1, ACSL3, ACSL4))
24. CoA(18:2(9Z,12Z)) leads to CoA(18:3(6Z,9Z,12Z)) (catalysed by FADS2)
25. CoA(18:2(9Z,12Z)) leads to CoA(20:2(11Z,14Z)) (catalysed by (ELOVL2, ELOVL5))
26. CoA(18:3(6Z,9Z,12Z)) leads to gamma-Linolenic acid (catalysed by ACOT2)
27. CoA(18:3(6Z,9Z,12Z)) leads to CoA(20:3(8Z,11Z,14Z)) (catalysed by (ELOVL2, ELOVL5))
28. CoA(20:3(8Z,11Z,14Z)) leads to Arachidonoyl-CoA (catalysed by FADS1)
29. CoA(20:3(8Z,11Z,14Z)) leads to Bishomo-gamma-linolenic acid
30. Arachidonoyl-CoA <-> Arachidonic acid
31. Arachidonoyl-CoA leads to CoA(22:4) (catalysed by (ELOVL2, ELOVL5))
32. CoA(22:4) leads to CoA(22:5(4Z,7Z,10Z,13Z,16Z)) (dashed line; Multistep process (as indicated in original LipidMaps PW))
33. CoA(22:4) leads to 22:4(7Z,10Z,13Z,16Z)
34. CoA(22:4) leads to CoA(24:4) (catalysed by (ELOVL2, ELOVL5))
35. CoA(22:5(4Z,7Z,10Z,13Z,16Z)) leads to 22:5(4Z,7Z,10Z,13Z,16Z)
36. CoA(24:4) leads to CoA(24:5(6Z,9Z,12Z,15Z,18Z)) (catalysed by FADS2)
37. CoA(24:4) leads to 24:4(9Z,12Z,15Z,18Z)
38. CoA(24:5(6Z,9Z,12Z,15Z,18Z)) leads to CoA(22:5(4Z,7Z,10Z,13Z,16Z)) (catalysed by (ACOX1, ACOX3))
39. CoA(24:5(6Z,9Z,12Z,15Z,18Z)) leads to 24:5(6Z,9Z,12Z,15Z,18Z)
40. CoA(20:2(11Z,14Z)) leads to 20:2(11Z,14Z)
41. CoA(20:2(11Z,14Z)) leads to CoA(22:2(13Z,16Z)) (catalysed by (ELOVL2, ELOVL5))
42. CoA(22:2(13Z,16Z)) leads to 22:2(13Z,16Z)
43. From the diet leads to Linoleic acid (dashed line)
44. From the diet leads to alpha-Linolenic acid (dashed line)

Members (14): FADS2, ACSL1, PLA2G5, PLA2G6, PLA2G4A, PLA2G4B, ACSL3, ACSL4, ELOVL2, ELOVL5, FADS1, ACOX1, ACOX3, ACOT2

Compounds: Glycerophospholipids (CHEBI:37739), Arachidonic acid (LIPID MAPS LMFA01030001), Linoleic acid (LIPID MAPS LMFA01030120), CoA(18:2(9Z,12Z)) (LIPID MAPS LMFA07050343), CoA(18:3(6Z,9Z,12Z)) (LIPID MAPS LMFA07050322), CoA(20:2(11Z,14Z)) (LIPID MAPS LMFA07050036), CoA(20:3(8Z,11Z,14Z)) (LIPID MAPS LMFA07050278), Arachidonoyl-CoA (LIPID MAPS LMFA07050288), gamma-Linolenic acid (LIPID MAPS LMFA01030141), CoA(22:4) (LIPID MAPS LMFA07050129), CoA(24:4) (LIPID MAPS LMFA07050139), 20:2(11Z,14Z) (LIPID MAPS LMFA01031043), Bishomo-gamma-linolenic acid (LIPID MAPS LMFA01030158), CoA(22:5(4Z,7Z,10Z,13Z,16Z)) (LIPID MAPS LMFA07050043), alpha-Linolenic acid (LIPID MAPS LMFA01030152), CoA(18:3(9Z,12Z,15Z)) (LIPID MAPS LMFA07050286), CoA(18:4(6Z,9Z,12Z,15Z)) (LIPID MAPS LMFA07050123), CoA(20:4(8Z,11Z,14Z,17Z)) (LIPID MAPS LMFA07050134), CoA(20:5) (LIPID MAPS LMFA07050122), CoA(22:5(7Z,10Z,13Z,16Z,19Z)) (LIPID MAPS LMFA07050131), CoA(22:6) (LIPID MAPS LMFA07050121), CoA(24:5(9Z,12Z,15Z,18Z,21Z)) (LIPID MAPS LMFA07050141), CoA(24:6) (LIPID MAPS LMFA07050127), DHA (LIPID MAPS LMFA01030185), 24:6(6Z,9Z,12Z,15Z,18Z,21Z) (LIPID MAPS LMFA01030822), 24:5(9Z,12Z,15Z,18Z,21Z) (LIPID MAPS LMFA01030821), 22:5(7Z,10Z,13Z,16Z,19Z) (LIPID MAPS LMFA04000044), 20:5(5Z,8Z,11Z,14Z,17Z) (LIPID MAPS LMFA01030759), 20:4(8Z,11Z,14Z,17Z) (LIPID MAPS LMFA01030818), Stearidonic acid (LIPID MAPS LMFA01030357), 22:5(4Z,7Z,10Z,13Z,16Z) (LIPID MAPS LMFA04000064), 22:4(7Z,10Z,13Z,16Z) (LIPID MAPS LMFA01030178), 24:4(9Z,12Z,15Z,18Z) (LIPID MAPS LMFA01030819), CoA(22:2(13Z,16Z)) (LIPID MAPS LMFA07050037), 22:2(13Z,16Z) (LIPID MAPS LMFA01030405), CoA(20:3(11Z,14Z,17Z)) (LIPID MAPS LMFA07050044), 20:3(11Z,14Z,17Z) (LIPID MAPS LMFA01030378), CoA(24:5(6Z,9Z,12Z,15Z,18Z)) (LIPID MAPS LMFA07050042), 24:5(6Z,9Z,12Z,15Z,18Z) (LIPID MAPS LMFA01030820)

Notes on components:
- Arachidonoyl-CoA: aka CoA(20:4)
- 20:2(11Z,14Z): aka 11,14-eicosadienoic acid
- Stearidonic acid: aka 5,8,11,14,17-eicosapentaenoic acid
- 22:2(13Z,16Z): aka 13,16-docodadienoic acid
- 20:3(11Z,14Z,17Z): AKA 11,14,17-eicosatrienoic acid
References:
- Dennis EA et al. (2010) A mouse macrophage lipidome. J Biol Chem. PMID 20923771